L-leucine biosynthesis in Hydrogeniiclostridium mannosilyticum

Class: Amino-acid biosynthesis. Proteins placed by automatic annotation (unreviewed entries).

Sub-pathway: L-leucine from 3-methyl-2-oxobutanoate
Step 1 of 4: 2-isopropylmalate synthase (EC 2.3.3.13). Genes: leuA (DPQ25_03125, A0A328UFW5)
  3-methyl-2-oxobutanoate + acetyl-CoA + H2O = (2S)-2-isopropylmalate + CoA + H(+) [RHEA:21524]
Step 2 of 4: 3-isopropylmalate dehydratase (EC 4.2.1.33). Genes: leuD (DPQ25_05635, A0A328UD69), leuC (DPQ25_05630, A0A328UDU8)
  (2R,3S)-3-isopropylmalate = (2S)-2-isopropylmalate [RHEA:32287]
Step 3 of 4: 3-isopropylmalate dehydrogenase (EC 1.1.1.85). Genes: leuB (DPQ25_03120, A0A328UKV9)
  (2R,3S)-3-isopropylmalate + NAD(+) = 4-methyl-2-oxopentanoate + CO2 + NADH [RHEA:32271]
Step 4 of 4: branched-chain-amino-acid transaminase (EC 2.6.1.42). Genes: DPQ25_02145 (A0A328UG47)
  L-valine + 2-oxoglutarate = 3-methyl-2-oxobutanoate + L-glutamate [RHEA:24813]
  L-isoleucine + 2-oxoglutarate = (S)-3-methyl-2-oxopentanoate + L-glutamate [RHEA:24801]
  L-leucine + 2-oxoglutarate = 4-methyl-2-oxopentanoate + L-glutamate [RHEA:18321]
